Organism: Spelaeicoccus albus. Proteins placed by automatic annotation (unreviewed entries).

Other members. Genes: BJY26_002524 (A0A7Z0D3J1)

Pathway: mycobactin biosynthesis (siderophore biosynthesis) in Spelaeicoccus albus.
